PlantSEED subsystem: Glycolysis and Gluconeogenesis

Organism: Spirodela polyrhiza. PlantSEED functional roles with their genes and reactions; genes were assigned by protein similarity to curated Arabidopsis enzymes.

NAD-dependent malic enzyme (EC 1.1.1.38)
  genes: Spipo5G0057800, Spipo1G0035400
  NAD + L-Malate <=> NADH + CO2 + Pyruvate
Pyruvate kinase (EC 2.7.1.40)
  genes: Spipo5G0060600, Spipo8G0044300, Spipo13G0000700, Spipo4G0089800, Spipo9G0046500, Spipo3G0089700, Spipo9G0022800, Spipo9G0003100, Spipo16G0033500, Spipo1G0040900
  ATP + Pyruvate <=> ADP + Phosphoenolpyruvate + H+
Phosphoenolpyruvate carboxylase (EC 4.1.1.31)
  genes: Spipo18G0020200, Spipo19G0008900, Spipo14G0030900
  Phosphoenolpyruvate + H2CO3 => Phosphate + Oxaloacetate
Phosphoenolpyruvate carboxykinase [ATP] (EC 4.1.1.49)
  genes: Spipo2G0126500, Spipo0G0023800
  ATP + Oxaloacetate <=> ADP + CO2 + Phosphoenolpyruvate
Enolase (EC 4.2.1.11)
  genes: Spipo23G0007200, Spipo16G0006100, Spipo10G0041100
  2-Phospho-D-glycerate <=> H2O + Phosphoenolpyruvate
Pyruvate,phosphate dikinase (EC 2.7.9.1)
  genes: Spipo3G0047400
  ATP + Phosphate + Pyruvate <=> PPi + AMP + Phosphoenolpyruvate + H+
NADP-dependent malic enzyme (EC 1.1.1.40)
  genes: Spipo21G0034900, Spipo8G0040800
  NADP + L-Malate <=> NADPH + CO2 + Pyruvate
Malate dehydrogenase (EC 1.1.1.37)
  genes: Spipo14G0023600, Spipo24G0003200, Spipo2G0037500, Spipo26G0020000, Spipo26G0020300, Spipo11G0064500, Spipo16G0053000
  NAD + L-Malate <=> NADH + Oxaloacetate + H+
Glycerol-3-phosphate dehydrogenase [NAD+] (EC 1.1.1.8)
  genes: Spipo22G0024400, Spipo6G0033300, Spipo4G0036800
  NAD + Glycerol-3-phosphate <=> NADH + H+ + Glycerone-phosphate
Fructose-bisphosphate aldolase class I (EC 4.1.2.13)
  genes: Spipo17G0014100, Spipo14G0038700, Spipo10G0033400, Spipo0G0009000, Spipo27G0016700, Spipo9G0033600
  beta-D-Fructose 1,6-bisphosphate <=> Glycerone-phosphate + Glyceraldehyde3-phosphate
  Sedoheptulose 1,7-bisphosphate <=> Glycerone-phosphate + D-Erythrose4-phosphate
Triosephosphate isomerase (EC 5.3.1.1)
  genes: Spipo11G0043100, Spipo22G0037600
  Glyceraldehyde3-phosphate <=> Glycerone-phosphate
Non-phosphorylating glyceraldehyde-3-phosphate dehydrogenase (NADP) (EC 1.2.1.9)
  genes: Spipo12G0044000
  H2O + NADP + Glyceraldehyde3-phosphate => NADPH + 2 H+ + 3-Phosphoglycerate
Phosphoglycerate kinase (EC 2.7.2.3)
  genes: Spipo13G0052200, Spipo13G0052100
  ATP + 3-Phosphoglycerate <=> ADP + 1,3-Bisphospho-D-glycerate
NAD-dependent glyceraldehyde-3-phosphate dehydrogenase (EC 1.2.1.12)
  genes: Spipo13G0053800, Spipo7G0066600, Spipo0G0086000, Spipo4G0028200, Spipo1G0054300
  NAD + Phosphate + Glyceraldehyde3-phosphate <=> NADH + H+ + 1,3-Bisphospho-D-glycerate
NADPH-dependent glyceraldehyde-3-phosphate dehydrogenase (EC 1.2.1.13)
  genes: Spipo4G0028200, Spipo1G0054300
  NADP + Phosphate + Glyceraldehyde3-phosphate <=> NADPH + H+ + 1,3-Bisphospho-D-glycerate
Protein CP12, regulation of Calvin cycle via association/dissociation of PRK/CP12/GAPDH complex
  genes: Spipo12G0040500, Spipo5G0013800, Spipo0G0148300, Spipo29G0002100, Spipo7G0070300
  NADP + Phosphate + Glyceraldehyde3-phosphate <=> NADPH + H+ + 1,3-Bisphospho-D-glycerate
  ATP + D-Ribulose5-phosphate <=> ADP + H+ + D-Ribulose 1,5-bisphosphate
2,3-bisphosphoglycerate-dependent phosphoglycerate mutase (EC 5.4.2.11)
  genes: Spipo15G0009400
  2-Phospho-D-glycerate <=> 3-Phosphoglycerate
2,3-bisphosphoglycerate-independent phosphoglycerate mutase (EC 5.4.2.12)
  genes: Spipo12G0013500, Spipo22G0022500
  2-Phospho-D-glycerate <=> 3-Phosphoglycerate
Hexokinase (EC 2.7.1.1)
  genes: Spipo6G0009800, Spipo2G0121500
  ATP + beta-D-Glucose <=> ADP + H+ + beta-D-Glucose 6-phosphate
  ATP + MANNOSE <=> ADP + H+ + D-mannose-6-phosphate
  ATP + alpha-D-Galactose <=> ADP + H+ + D-Galactose 1-phosphate
  ATP + alpha-D-Glucose <=> ADP + H+ + alpha-D-Glucose 6-phosphate
  ATP + beta-D-Fructose <=> ADP + H+ + beta-D-Fructose 6-phosphate
Glucose-6-phosphate isomerase (EC 5.3.1.9)
  genes: Spipo4G0014300, Spipo2G0103800
  beta-D-Glucose 6-phosphate <=> D-fructose-6-phosphate
  alpha-D-Glucose 6-phosphate <=> beta-D-Fructose 6-phosphate
Glycerol-3-phosphate dehydrogenase (EC 1.1.5.3)
  genes: Spipo16G0038700
  Glycerol-3-phosphate + Ubiquinone-8 => Glycerone-phosphate + Ubiquinol-8
Pyrophosphate-dependent fructose 6-phosphate-1-kinase (EC 2.7.1.90)
  genes: Spipo12G0040000, Spipo5G0014400, Spipo31G0000200
  PPi + beta-D-Fructose 6-phosphate <=> Phosphate + H+ + beta-D-Fructose 1,6-bisphosphate
Fructose-1,6-bisphosphatase, type I (EC 3.1.3.11)
  genes: Spipo4G0110100, Spipo9G0039600, Spipo22G0041900, Spipo0G0024700
  H2O + beta-D-Fructose 1,6-bisphosphate <=> Phosphate + beta-D-Fructose 6-phosphate
6-phosphofructokinase (EC 2.7.1.11)
  genes: Spipo0G0054000, Spipo28G0001000, Spipo8G0039300, Spipo21G0032100, Spipo14G0015200
  ATP + beta-D-Fructose 6-phosphate <=> ADP + H+ + beta-D-Fructose 1,6-bisphosphate
Sugar-terminal-phosphatase (EC 3.1.3.9/ EC 3.1.3.58)
  genes: Spipo0G0185200, Spipo17G0002400, Spipo18G0032300, Spipo8G0060500
  H2O + alpha-D-Glucose 6-phosphate => Phosphate + alpha-D-Glucose

Class: Central Carbon

MetaCyc pathways covered: gluconeogenesis I; glycolysis I (from glucose 6-phosphate); glycolysis IV (plant cytosol); glycolysis II (from fructose 6-phosphate); glycerol-3-phosphate shuttle